One subsystem of EMBL GEMs Mycoplasma anatis 1340, a genome-scale metabolic model of Mycoplasma anatis 1340: 3 reactions and 2 genes.
The model file names no subsystems; reactions are grouped by the subsystem or pathway that their identifiers have in BiGG, VMH, KEGG or MetaCyc, so a group may be only a fragment of its pathway.

1. Alanine racemase, EC 5.1.1.1
   L-Alanine <=> D-Alanine  (cytosol)

2. E L-alanine-alpha-keto acid aminotransferase, EC 2.6.1.12
   L-Alanine + Oxaloacetate <=> L-Aspartate + Pyruvate  (cytosol)
   Genes: DP067_RS00975 [WP_006886169_1]

3. Asparagine synthetase, EC 6.3.1.1
   L-Aspartate + ATP + Ammonium => AMP + L-Asparagine + H+ + Diphosphate  (cytosol)
   Genes: asnA [WP_006886466_1]

Genes: asnA, DP067_RS00975

Subsystem: Alanine and Aspartate Metabolism